Nexn
Organism: Mus musculus (translated from human by orthology)
Identifier: A0A0G2JEX1

Regulation collected from pathway and interaction resources:
1. Ar (Androgen receptor) regulates transcription of Nexn [HTRIdb; PMID 20610535]
2. Binding partners, no direction known: Actb [Adhesome, Wang; PMID 15823560]